EMBL GEMs Mesonia mobilis DSM 19841: Glycine and Serine Metabolism
Organism: Mesonia mobilis DSM 19841
8 reactions and 10 genes.
The model file names no subsystems; reactions are grouped by the subsystem or pathway that their identifiers have in BiGG, VMH, KEGG or MetaCyc, so a group may be only a fragment of its pathway.

reaction | equation | compartment | EC | gene rule | PMID
D-serine dehydrogenase | NADP+ + D-Serine ⇌ 2-Aminomalonate semialdehyde + H+ + NADPH | cytosol | - | IE046_RS11825 | -
L-serine dehydrogenase | NADP+ + L-Serine ⇌ 2-Aminomalonate semialdehyde + H+ + NADPH | cytosol | 1.1.1.276 | IE046_RS11825 | -
Glycine hydroxymethyltransferase, reversible | L-Serine + 5,6,7,8-Tetrahydrofolate ⇌ Glycine + H2O + 5,10-Methylenetetrahydrofolate | cytosol | 2.1.2.1 | glyA | -
Glycine C-acetyltransferase | Acetyl-CoA + Glycine ⇌ L-2-Amino-3-oxobutanoate + CoA | cytosol | 2.3.1.37 | capB or IE046_RS08200 or kbl | -
Glycerate kinase | ATP + (R)-Glycerate → D-Glycerate 2-phosphate + ADP + H+ | cytosol | 2.7.1.31 | - | -
Phosphoglycerate dehydrogenase | 3-Phospho-D-glycerate + NAD+ → 3-Phosphohydroxypyruvate + H+ + NADH | cytosol | 1.1.1.95 | IE046_RS05730 or IE046_RS05090 or IE046_RS00750 | -
Phosphoserine transaminase | 3-Phosphohydroxypyruvate + L-Glutamate → 2-Oxoglutarate + O-Phospho-L-serine | cytosol | 2.6.1.52 | serC | -
L-serine deaminase | L-Serine → Ammonium + Pyruvate | cytosol | 4.3.1.19 | IE046_RS05445 | -